Ligand: ghrh
Organism: Danio rerio

Receptors in cell-cell communication lists:
- ghrhrl: listed by CellChatDB, ConnectomeDB2025; GHRH signalling; secreted signaling; inferred from the human pair; PMID 26917260, 1333056, 7680413
- ghsra: listed by CellChatDB, ConnectomeDB2025; GHRH signalling; secreted signaling; inferred from the human pair; PMID 19088192
- ghsrb: listed by CellChatDB; GHRH signalling; secreted signaling; PMID 19088192
- vipr1b: listed by CellChatDB; GHRH signalling; secreted signaling; PMID 10655511
- vipr2: listed by CellChatDB; GHRH signalling; secreted signaling; PMID 10655511